Organism: Oryza sativa Japonica Group
Source: MapMan bin assignment (MapMan store resource 541)

Base-exchange pathway (3):
LOC4326076, LOC9271420, LOC4339554

MapMan bin: Lipid metabolism > glycerolipid metabolism > phosphatidylserine biosynthesis
Identifier: 5.2.6
Parent bin: Lipid metabolism > glycerolipid metabolism
Child terms with annotated genes: Lipid metabolism > glycerolipid metabolism > phosphatidylserine biosynthesis > base-exchange pathway (3)
